Organism: Marchantia polymorpha. Proteins placed by automatic annotation (unreviewed entries).

Sub-pathway: succinate from succinyl-CoA (ligase route)
Step 1 of 1: succinate--CoA ligase (ADP-forming) (EC 6.2.1.5). Genes: MARPO_0111s0054 (A0A2R6WCB6), MARPO_0005s0186 (A0A2R6XR16)
  succinate + ATP + CoA = succinyl-CoA + ADP + phosphate [RHEA:17661]

Sub-pathway: fumarate from succinate (eukaryal route)
Step 1 of 1: succinate dehydrogenase (EC 1.3.5.1). Genes: MARPO_0091s0036 (A0A2R6WH54), MARPO_0002s0067 (A0A2R6XTY4)
  a quinone + succinate = fumarate + a quinol [RHEA:40523]

Pathway: tricarboxylic acid cycle (carbohydrate metabolism) in Marchantia polymorpha.
